Valine, leucine and isoleucine degradation - Stygiolobus azoricus
KEGG pathway sazo00280
Organism: Stygiolobus azoricus (Prokaryotes > Archaea > Thermoproteota > Stygiolobus)
The steps and any description are KEGG's general ones. This genome's genes are matched to them by orthology.
Class: Metabolism > Amino acid metabolism

Propanoyl-CoA metabolism, propanoyl-CoA => succinyl-CoA (module M00741, complete in this genome)
1. Propanoyl-CoA => (S)-Methylmalonyl-CoA. ATP + Propanoyl-CoA + HCO3- <=> ADP + Orthophosphate + (S)-Methylmalonyl-CoA (R01859, EC 6.4.1.3). Catalysed by acetyl-CoA/propionyl-CoA carboxylase: D1868_01170; acetyl-CoA/propionyl-CoA carboxylase: D1868_01180; biotin carboxyl carrier protein: D1868_01175.
2. (S)-Methylmalonyl-CoA <=> (R)-Methylmalonyl-CoA. (R)-Methylmalonyl-CoA <=> (S)-Methylmalonyl-CoA (R02765, EC 5.1.99.1). Catalysed by methylmalonyl-CoA/ethylmalonyl-CoA epimerase: mce (D1868_07950).
3. (R)-Methylmalonyl-CoA <=> Succinyl-CoA (R00833, EC 5.4.99.2). Catalysed by methylmalonyl-CoA mutase, N-terminal domain: D1868_07945; methylmalonyl-CoA mutase, C-terminal domain: D1868_09470.

Further reactions
* Enzyme N6-(dihydrolipoyl)lysine => Enzyme N6-(lipoyl)lysine. Enzyme N6-(dihydrolipoyl)lysine + NAD+ <=> Enzyme N6-(lipoyl)lysine + NADH + H+ (R07618, EC 1.8.1.4). Catalysed by dihydrolipoyl dehydrogenase: D1868_04040, D1868_05395, D1868_09990, D1868_10080.
* Acetyl-CoA <=> Acetoacetyl-CoA. 2 Acetyl-CoA <=> CoA + Acetoacetyl-CoA (R00238, EC 2.3.1.9). Catalysed by acetyl-CoA C-acetyltransferase: D1868_04860, D1868_07045, D1868_07050, D1868_10290.
* Acetyl-CoA + Acetoacetyl-CoA => (S)-3-Hydroxy-3-methylglutaryl-CoA. (S)-3-Hydroxy-3-methylglutaryl-CoA + CoA <=> Acetyl-CoA + H2O + Acetoacetyl-CoA (R01978, EC 2.3.3.10). Catalysed by hydroxymethylglutaryl-CoA synthase: D1868_04855.
* (S)-3-Hydroxyisobutyrate <=> (S)-Methylmalonate semialdehyde. (S)-3-Hydroxyisobutyrate + NAD+ <=> (S)-Methylmalonate semialdehyde + NADH + H+ (R05066, EC 1.1.1.31). Catalysed by 3-hydroxyisobutyrate dehydrogenase: D1868_00625.

Compounds on the reference map, across all species
Acetyl-CoA; Thiamin diphosphate; Succinyl-CoA; Propanoyl-CoA; L-Leucine; 3-Methyl-2-oxobutanoic acid; Acetoacetate; L-Valine; 4-Methyl-2-oxopentanoate; Acetoacetyl-CoA; 2-Methyl-3-oxopropanoate; (S)-3-Hydroxy-3-methylglutaryl-CoA; L-Isoleucine; 2-Methylpropanoyl-CoA; (S)-3-Methyl-2-oxopentanoic acid; (S)-Methylmalonyl-CoA; (R)-3-Amino-2-methylpropanoate; (R)-Methylmalonyl-CoA; Methylmalonate; 3-Methylbutanoyl-CoA; 3-Methylcrotonyl-CoA; 3-Methylglutaconyl-CoA; L-3-Aminoisobutanoate; 2-Methylacetoacetyl-CoA; 2-Methylbut-2-enoyl-CoA; 2-Methylprop-2-enoyl-CoA; (2S,3S)-3-Hydroxy-2-methylbutanoyl-CoA; Branched chain fatty acid; 3-Hydroxyisovaleryl-CoA; (S)-3-Hydroxyisobutyryl-CoA; (S)-3-Hydroxyisobutyrate; (S)-Methylmalonate semialdehyde; Enzyme N6-(lipoyl)lysine; Enzyme N6-(dihydrolipoyl)lysine; 3-Methyl-1-hydroxybutyl-ThPP; [Dihydrolipoyllysine-residue (2-methylpropanoyl)transferase] S-(3-methylbutanoyl)dihydrolipoyllysine; 2-Methyl-1-hydroxypropyl-ThPP; [Dihydrolipoyllysine-residue (2-methylpropanoyl)transferase] S-(2-methylpropanoyl)dihydrolipoyllysine; 2-Methyl-1-hydroxybutyl-ThPP; [Dihydrolipoyllysine-residue (2-methylpropanoyl)transferase] S-(2-methylbutanoyl)dihydrolipoyllysine; (S)-2-Methylbutanoyl-CoA; 3-Hydroxyisovalerate

Modules complete in this genome
* Propanoyl-CoA metabolism, propanoyl-CoA => succinyl-CoA (M00741)

Related pathways
* Citrate cycle (TCA cycle); Pyrimidine metabolism; Valine, leucine and isoleucine biosynthesis; Propanoate metabolism; Terpenoid backbone biosynthesis
